Methylglyoxal degradation in beta proteobacterium KB13

Class: Secondary metabolite metabolism. Proteins placed by automatic annotation (unreviewed entries).

Sub-pathway: (R)-lactate from methylglyoxal
Step 2 of 2: hydroxyacylglutathione hydrolase (EC 3.1.2.6). Genes: gloB (KB13_858, B6BTS0)
  an S-(2-hydroxyacyl)glutathione + H2O = a 2-hydroxy carboxylate + glutathione + H(+) [RHEA:21864]
